One subsystem of EMBL GEMs Nocardioides alpinus CGMCC 1 10697, a genome-scale metabolic model of Nocardioides alpinus CGMCC 1 10697: 4 reactions and 3 genes.
The model file names no subsystems; reactions are grouped by the subsystem or pathway that their identifiers have in BiGG, VMH, KEGG or MetaCyc, so a group may be only a fragment of its pathway.

1. Alpha-N-arabinofuranosidase
   2 H2O + Alpha-L-Arabinan (3 subunits) -> 3 L-Arabinose  (extracellular space)
   Genes: WP_091198984.1

2. Ribitol transport in via proton symporter
   H+ [extracellular space] + Ribitol [extracellular space] -> H+ [cytosol] + Ribitol [cytosol]

3. Ribitol dehydrogenase, EC 1.1.1.56
   NAD+ + Ribitol <-> H+ + NADH + D-Ribulose  (cytosol)
   Genes: WP_091197434.1

4. RBK Dr, EC 2.7.1.16, 2.7.1.47
   ATP + D-Ribulose -> ADP + H+ + D-Ribulose 5-phosphate  (cytosol)
   Genes: WP_091198970.1

Subsystem: Pentose and glucuronate interconversions